EMBL GEMs Desulfovibrio bizertensis DSM 18034: NAD Metabolism
Organism: Desulfovibrio bizertensis DSM 18034
6 reactions and 3 genes.
The model file names no subsystems; reactions are grouped by the subsystem or pathway that their identifiers have in BiGG, VMH, KEGG or MetaCyc, so a group may be only a fragment of its pathway.

1. Nicotinate-mononucleotide adenylyltransferase (NADS2), EC 6.3.5.1
   ATP + Deamino-NAD+ + L-Glutamine + H2O → AMP + L-Glutamate + H+ + NAD+ + Diphosphate  (cytosol)
   Genes: WP_078685072.1

2. Nicotinamide ribonucleotide phosphohydrolase (NMNHYD), EC 3.1.3.5
   H2O + NMN → Phosphate + N Ribosylnicotinamide C11H15N2O5  (cytosol)
   Genes: WP_078683506.1

3. Purine nucleoside phosphorylase (PNP), EC 2.4.2.1
   Phosphate + N Ribosylnicotinamide C11H15N2O5 ⇌ H+ + Nicotinamide + Alpha-D-Ribose 1-phosphate  (cytosol)
   Genes: WP_078685161.1

4. Nucleotide phosphatase (NP1), EC 2.4.2.1
   H+ + Nicotinate + Alpha-D-Ribose 1-phosphate → Phosphate + Nicotinate D-ribonucleoside  (cytosol)
   Genes: WP_078685161.1

5. Nicotinate D-ribonucleotide synthase (ATP) (NICRNS), EC 2.7.1.173
   ATP + Nicotinate D-ribonucleoside → ADP + H+ + Nicotinate D-ribonucleotide  (cytosol)

6. 5'-nucleotidase (NT5C), EC 3.1.3.5
   H2O + Nicotinate D-ribonucleotide → Phosphate + Nicotinate D-ribonucleoside  (cytosol)
   Genes: WP_078683506.1

Genes: WP_078685072.1, WP_078683506.1, WP_078685161.1